L-arginine biosynthesis in Acetoanaerobium noterae

Class: Amino-acid biosynthesis. Proteins placed by automatic annotation (unreviewed entries).

Sub-pathway: N(2)-acetyl-L-ornithine from L-glutamate
Step 1 of 4: amino-acid N-acetyltransferase (EC 2.3.1.1); glutamate N-acetyltransferase (EC 2.3.1.35). Genes: argJ (SAMN02745120_1086, A0A1T5API4)
  L-glutamate + acetyl-CoA = N-acetyl-L-glutamate + CoA + H(+) [RHEA:24292]
  N(2)-acetyl-L-ornithine + L-glutamate = N-acetyl-L-glutamate + L-ornithine [RHEA:15349]
Step 2 of 4: acetylglutamate kinase (EC 2.7.2.8). Genes: argB (SAMN02745120_1085, A0A1T5APK6)
  N-acetyl-L-glutamate + ATP = N-acetyl-L-glutamyl 5-phosphate + ADP [RHEA:14629]
Step 3 of 4: N-acetyl-gamma-glutamyl-phosphate reductase (EC 1.2.1.38). Genes: argC (SAMN02745120_1087, A0A1T5AQ10)
  N-acetyl-L-glutamate 5-semialdehyde + phosphate + NADP(+) = N-acetyl-L-glutamyl 5-phosphate + NADPH + H(+) [RHEA:21588]
Step 4 of 4: acetylornithine transaminase (EC 2.6.1.11). Genes: argD (SAMN02745120_1084, A0A1T5APL5)
  N(2)-acetyl-L-ornithine + 2-oxoglutarate = N-acetyl-L-glutamate 5-semialdehyde + L-glutamate [RHEA:18049]

Sub-pathway: carbamoyl phosphate from bicarbonate
Step 1 of 1: carbamoyl-phosphate synthase (glutamine-hydrolyzing) (EC 6.3.5.5). Genes: carA (SAMN02745120_2401, A0A1T5CW69)
  hydrogencarbonate + L-glutamine + 2 ATP + H2O = carbamoyl phosphate + L-glutamate + 2 ADP + phosphate + 2 H(+) [RHEA:18633]
  L-glutamine + H2O = L-glutamate + NH4(+) [RHEA:15889]
Step 1 of 1: carbamoyl-phosphate synthase (glutamine-hydrolyzing) (EC 6.3.5.5); carbamoyl-phosphate synthase (ammonia) (EC 6.3.4.16). Genes: carB (SAMN02745120_2402, A0A1T5CW00)
  hydrogencarbonate + L-glutamine + 2 ATP + H2O = carbamoyl phosphate + L-glutamate + 2 ADP + phosphate + 2 H(+) [RHEA:18633]
  hydrogencarbonate + NH4(+) + 2 ATP = carbamoyl phosphate + 2 ADP + phosphate + 2 H(+) [RHEA:18029]

Sub-pathway: L-arginine from L-ornithine and carbamoyl phosphate
Step 2 of 3: argininosuccinate synthase (EC 6.3.4.5). Genes: argG (SAMN02745120_1089, A0A1T5APT0)
  L-citrulline + L-aspartate + ATP = 2-(N(omega)-L-arginino)succinate + AMP + diphosphate + H(+) [RHEA:10932]
Step 3 of 3: argininosuccinate lyase (EC 4.3.2.1). Genes: argH (SAMN02745120_1088, A0A1T5APQ4)
  2-(N(omega)-L-arginino)succinate = fumarate + L-arginine [RHEA:24020]

Not placed at a step:
Other members. Genes: argR (SAMN02745120_2222, A0A1T5CK54)
